A KEGG organism pathway
Organism: Vagococcus zengguangii (Prokaryotes > Bacteria > Bacilli > Vagococcus)
Genes are placed on KEGG's reference pathway by orthology. The organism may not use every step.
Only part of this genome's gene assignments is listed here.

## Reactions
* L-Glutamine => Carbamoyl phosphate. 2 ATP + L-Glutamine + HCO3- + H2O <=> 2 ADP + Orthophosphate + L-Glutamate + Carbamoyl phosphate (R00575, EC 6.3.5.5). Catalysed by carbamoyl-phosphate synthase large subunit: carB (FA707_05335); carbamoyl-phosphate synthase small subunit: carA (FA707_05330).
* N-Carbamoyl-L-aspartate <=> (S)-Dihydroorotate. (S)-Dihydroorotate + H2O <=> N-Carbamoyl-L-aspartate (R01993, EC 3.5.2.3). Catalysed by dihydroorotase: FA707_05325.
* Orotidine 5'-phosphate => UMP. Orotidine 5'-phosphate <=> UMP + CO2 (R00965, EC 4.1.1.23). Catalysed by orotidine-5'-phosphate decarboxylase: pyrF (FA707_05350).
* UDP => dUDP. dUDP + Thioredoxin disulfide + H2O <=> Thioredoxin + UDP (R02018, EC 1.17.4.1). Catalysed by ribonucleoside-diphosphate reductase alpha chain: nrdE (FA707_02275); ribonucleoside-diphosphate reductase beta chain: nrdF (FA707_02270).
* dUMP => dTMP. dUMP + 5,10-Methylenetetrahydrofolate <=> Dihydrofolate + dTMP (R02101, EC 2.1.1.45). Catalysed by thymidylate synthase: FA707_05580.
* Uracil => UMP. UMP + Diphosphate <=> Uracil + 5-Phospho-alpha-D-ribose 1-diphosphate (R00966, EC 2.4.2.9). Catalysed by pyrimidine operon attenuation protein / uracil phosphoribosyltransferase: pyrR (FA707_05310).
* Uridine => UMP. ATP + Uridine <=> ADP + UMP (R00964, EC 2.7.1.48). Catalysed by uridine kinase: FA707_10040.
* Uridine => UMP. UTP + Uridine <=> UDP + UMP (R00967). Catalysed by uridine kinase: FA707_10040.
* Uridine => UMP. GTP + Uridine <=> GDP + UMP (R00968, EC 2.7.1.48). Catalysed by uridine kinase: FA707_10040.
* Uridine => UMP. ITP + Uridine <=> IDP + UMP (R00970). Catalysed by uridine kinase: FA707_10040.
* Uridine <=> Uracil. Uridine + Orthophosphate <=> Uracil + alpha-D-Ribose 1-phosphate (R01876, EC 2.4.2.2). Catalysed by pyrimidine-nucleoside phosphorylase: FA707_00190.
* Uridine => UMP. dGTP + Uridine <=> dGDP + UMP (R01880). Catalysed by uridine kinase: FA707_10040.
* Uridine => UMP. dTTP + Uridine <=> dTDP + UMP (R02097). Catalysed by uridine kinase: FA707_10040.
* Uridine => UMP. dCTP + Uridine <=> dCDP + UMP (R02327). Catalysed by uridine kinase: FA707_10040.
* Uridine => UMP. dUTP + Uridine <=> dUDP + UMP (R02332). Catalysed by uridine kinase: FA707_10040.
* Deoxyuridine <=> Uracil. Deoxyuridine + Orthophosphate <=> Uracil + 2-Deoxy-D-ribose 1-phosphate (R02484, EC 2.4.2.2). Catalysed by pyrimidine-nucleoside phosphorylase: FA707_00190.
* Thymidine <=> Thymine + 2-Deoxy-D-ribose 1-phosphate. Thymidine + Orthophosphate <=> Thymine + 2-Deoxy-D-ribose 1-phosphate (R01570, EC 2.4.2.2). Catalysed by pyrimidine-nucleoside phosphorylase: FA707_00190.
* UTP => dUTP. UTP + Formate <=> dUTP + CO2 + H2O (R11635, EC 1.1.98.6). Catalysed by ribonucleoside-triphosphate reductase (formate): nrdD (FA707_02220).
* Cytosine <=> Cytidine. Cytidine + Orthophosphate <=> Cytosine + alpha-D-Ribose 1-phosphate (R02296, EC 2.4.2.2). Catalysed by pyrimidine-nucleoside phosphorylase: FA707_00190.
* Cytidine => CMP. ATP + Cytidine <=> ADP + CMP (R00513, EC 2.7.1.48). Catalysed by uridine kinase: FA707_10040.
* Cytidine => CMP. UTP + Cytidine <=> UDP + CMP (R00516). Catalysed by uridine kinase: FA707_10040.
* CDP => dCDP. dCDP + Thioredoxin disulfide + H2O <=> Thioredoxin + CDP (R02024, EC 1.17.4.1). Catalysed by ribonucleoside-diphosphate reductase alpha chain: nrdE; ribonucleoside-diphosphate reductase beta chain: nrdF.
* Deoxycytidine => Deoxyuridine. Deoxycytidine + H2O <=> Deoxyuridine + Ammonia (R02485, EC 3.5.4.5). Catalysed by cytidine deaminase: cdd (FA707_00195).
* Cytidine => CMP. GTP + Cytidine <=> GDP + CMP (R00517, EC 2.7.1.48). Catalysed by uridine kinase: FA707_10040.
* Cytidine => CMP. dATP + Cytidine <=> dADP + CMP (R01548). Catalysed by uridine kinase: FA707_10040.
* Cytidine => Uridine. Cytidine + H2O <=> Uridine + Ammonia (R01878, EC 3.5.4.5). Catalysed by cytidine deaminase: cdd.
* Cytidine => CMP. dGTP + Cytidine <=> dGDP + CMP (R02091). Catalysed by uridine kinase: FA707_10040.
* Cytidine => CMP. dCTP + Cytidine <=> dCDP + CMP (R02371). Catalysed by uridine kinase: FA707_10040.
* Cytidine => CMP. dUTP + Cytidine <=> dUDP + CMP (R02372). Catalysed by uridine kinase: FA707_10040.
* CTP => dCTP. CTP + Formate <=> dCTP + CO2 + H2O (R11636, EC 1.1.98.6). Catalysed by ribonucleoside-triphosphate reductase (formate): nrdD.

This pathway is Pyrimidine metabolism - Vagococcus zengguangii.
KEGG pathway vao00240
Class: Metabolism > Nucleotide metabolism

## Modules complete in this genome
* Pyrimidine deoxyribonucleotide biosynthesis, UDP => dTTP (M00938)
